A KEGG organism pathway
Organism: Peribacillus sedimenti (Prokaryotes > Bacteria > Bacilli > Peribacillus)
Genes are placed on KEGG's reference pathway by orthology. The organism may not use every step.
Only part of this genome's gene assignments is listed here.

Reaction sequence 1 (genes listed for only part of it)
1) Acetyl-CoA + Oxaloacetate <=> Citrate. Citrate + CoA <=> Acetyl-CoA + H2O + Oxaloacetate (R00351, EC 2.3.3.5). Catalysed by 2-methylcitrate synthase: citZ (V1500_20335).
2) Citrate <=> cis-Aconitate. Citrate <=> cis-Aconitate + H2O (R01325, EC 4.2.1.3). Catalysed by aconitate hydratase A / 2-methylisocitrate dehydratase: acnA (V1500_06310), acnA (V1500_11400).
3) cis-Aconitate <=> Isocitrate. Isocitrate <=> cis-Aconitate + H2O (R01900, EC 4.2.1.3). Catalysed by aconitate hydratase A / 2-methylisocitrate dehydratase: acnA.
4) Isocitrate => Glyoxylate. Isocitrate <=> Succinate + Glyoxylate (R00479, EC 4.1.3.1). Catalysed by isocitrate/methylisocitrate lyase: aceA (V1500_20350).
5) Acetyl-CoA + Glyoxylate => (S)-Malate. Reaction R00472 or R00473 then R10612.
6) (S)-Malate <=> Oxaloacetate. (S)-Malate + NAD+ <=> Oxaloacetate + NADH + H+ (R00342, EC 1.1.1.37). Catalysed by malate dehydrogenase: mdh (V1500_20325).

Further reactions
Hydrogen peroxide => Oxygen. 2 Hydrogen peroxide <=> Oxygen + 2 H2O (R00009, EC 1.11.1.6). Catalysed by catalase: V1500_03260, V1500_07015.
Glycine => L-Serine. 5,10-Methylenetetrahydrofolate + Glycine + H2O <=> Tetrahydrofolate + L-Serine (R00945, EC 2.1.2.1). Catalysed by glycine hydroxymethyltransferase: glyA (V1500_23805).
Glycine => Ammonia. Glycine + Tetrahydrofolate + NAD+ <=> 5,10-Methylenetetrahydrofolate + Ammonia + CO2 + NADH + H+ (R01221, EC 1.4.1.27). Catalysed by glycine cleavage system P protein (glycine dehydrogenase) subunit 1: gcvPA (V1500_18860); glycine cleavage system T protein (aminomethyltransferase): gcvT (V1500_18865); glycine cleavage system H protein: gcvH (V1500_21795).
Formate <=> CO2. Formate + NAD+ <=> H+ + CO2 + NADH (R00519, EC 1.17.1.9). Catalysed by formate dehydrogenase major subunit: fdhF (V1500_12425), fdhF (V1500_12735), fdhF (V1500_16825).
L-Glutamate => L-Glutamine. ATP + L-Glutamate + Ammonia <=> ADP + Orthophosphate + L-Glutamine (R00253, EC 6.3.1.2). Catalysed by glutamine synthetase: glnA (V1500_10570).
N-Formylderivatives => Formate. L-Formylkynurenine + H2O <=> Formate + L-Kynurenine (R01959, EC 3.5.1.9). Catalysed by arylformamidase: kynB (V1500_08045).

Name of this pathway: Glyoxylate and dicarboxylate metabolism - Peribacillus sedimenti
KEGG pathway pesi00630
Class: Metabolism > Carbohydrate metabolism

Modules complete in this genome
Glyoxylate cycle (M00012)
